A KEGG organism pathway
Organism: Pseudonaja textilis (eastern brown snake) (Eukaryotes > Animals > Reptiles > Squamata)
Derived from the reference map by orthology, which does not show that the pathway is active here.

Interactions and regulation (reference wiring, genes placed by orthology)
  Erastin inhibits SLC3A2.
  Sorafenib (USAN/INN) inhibits SLC3A2.
  L-Glutamate inhibits SLC3A2.
  Sulfasalazine (USP/INN) inhibits SLC3A2.
  RSL3 inhibits GPX4.
  Fe3+ binds TF.
  PCBP2 binds Fe2+.
  VDAC3 indirectly activates Hydroxyl radical/Hydrogen peroxide.
  CYBB indirectly activates Hydroxyl radical/Hydrogen peroxide.
  Fe3+ binds FTH1/113443562 [FTH1]/113447122 [FTH1].
  NCOA4 binds FTH1/113443562 [FTH1]/113447122 [FTH1].

Genes
  HMOX1 (113433146): heme oxygenase 1 [K00510; EC 1.14.14.18]
  FTH1 (113440352): ferritin heavy chain [K00522; EC 1.16.3.1]
  113443562: ferritin light chain, oocyte isoform-like [K00522; EC 1.16.3.1]
  113447122: ferritin heavy chain A-like [K00522; EC 1.16.3.1]
  ACSL6 (113433505): long-chain-fatty-acid---CoA ligase [K01897; EC 6.2.1.3]
  ACSL1 (113434638): long-chain-fatty-acid---CoA ligase [K01897; EC 6.2.1.3]
  ACSL3 (113436847): long-chain-fatty-acid---CoA ligase [K01897; EC 6.2.1.3]
  ACSL4 (113437885): long-chain-fatty-acid---CoA ligase [K01897; EC 6.2.1.3]
  ACSL5 (113439107): long-chain-fatty-acid---CoA ligase [K01897; EC 6.2.1.3]
  TP53 (113451334): cellular tumor antigen p53 [K04451]
  GPX4 (113452253): phospholipid-hydroperoxide glutathione peroxidase [K05361; EC 1.11.1.12]
  113447188: major prion protein-like isoform X1 [K05634]
  SLC3A2 (113446628): 4F2 cell-surface antigen heavy chain isoform X1 [K06519]
  ATG7 (113452890): ubiquitin-like modifier-activating enzyme ATG7 [K08337]
  ATG5 (113455353): autophagy-related protein 5 [K08339]
  NCOA4 (113445388): nuclear receptor coactivator 4 [K09289]
  STEAP3 (113445478): metalloreductase STEAP3 [K10142; EC 1.16.1.-]
  MAP1LC3A (113434445): microtubule-associated protein 1 light chain [K10435]
  MAP1LC3C (113439414): microtubule-associated protein 1 light chain [K10435]
  113444836: microtubule-associated protein 1 light chain [K10435]
  MAP1LC3B (113448989): microtubule-associated protein 1 light chain [K10435]
  GCLC (113432922): glutamate---cysteine ligase catalytic subunit [K11204; EC 6.3.2.2]
  GCLM (113436132): glutamate---cysteine ligase regulatory subunit [K11205]
  PCBP2 (113445547): poly(rC)-binding protein 2 [K13162]
  LPCAT3 (113444542): lysophospholipid acyltransferase 5 [K13515; EC 2.3.1.23, 2.3.1.-]
  CP (113436887): ceruloplasmin [K13624; EC 1.16.3.1]
  SLC40A1 (113434010): solute carrier family 40 (iron-regulated transporter), member 1 [K14685]
  SLC39A8 (113434819): solute carrier family 39 (zinc transporter), member 8 [K14714]
  113445607: zinc transporter ZIP14-like [K14720]
  TF (113436931): transferrin [K14736]
  VDAC3 (113445890): voltage-dependent anion channel protein 3 [K15041]
  SLC11A2 (113445571): natural resistance-associated macrophage protein 2 isoform X1 [K21398]
  CYBB (113444785): NADPH oxidase 2 [K21421; EC 1.-.-.-]
  GSS (113434466): glutathione synthase [K21456; EC 6.3.2.3]

This pathway is Ferroptosis - Pseudonaja textilis (eastern brown snake).
KEGG pathway ptex04216
Class: Cellular Processes > Cell growth and death
